Organism: Craterilacuibacter sinensis. Proteins placed by automatic annotation (unreviewed entries).

Sub-pathway: UDP from UMP (UMPK route)
Step 1 of 1: UMP kinase (EC 2.7.4.22). Genes: pyrH (GQF02_08095, A0A845BR33)
  UMP + ATP = UDP + ADP [RHEA:24400]

Sub-pathway: CTP from UDP
Step 2 of 2: CTP synthase (glutamine hydrolyzing) (EC 6.3.4.2). Genes: pyrG (GQF02_00830, A0A845BHD6)
  UTP + L-glutamine + ATP + H2O = CTP + L-glutamate + ADP + phosphate + 2 H(+) [RHEA:26426]
  UTP + NH4(+) + ATP = CTP + ADP + phosphate + 2 H(+) [RHEA:16597]
  L-glutamine + H2O = L-glutamate + NH4(+) [RHEA:15889]

Pathway: CTP biosynthesis via de novo pathway (pyrimidine metabolism) in Craterilacuibacter sinensis.
